Organism: Algoriphagus kandeliae. Proteins placed by automatic annotation (unreviewed entries).

Member: alpha,alpha-trehalose-phosphate synthase (UDP-forming) (EC 2.4.1.15). Genes: E4S40_15270 (A0A4Y9QLM4)
  D-glucose 6-phosphate + UDP-alpha-D-glucose = alpha,alpha-trehalose 6-phosphate + UDP + H(+) [RHEA:18889]

Pathway: trehalose biosynthesis (glycan biosynthesis) in Algoriphagus kandeliae.
